One subsystem of AGORA2 Eggerthella sinensis DSM 16107, a genome-scale metabolic model of Eggerthella sinensis DSM 16107, version 2.01: 3 reactions and 2 genes.

reaction | equation | compartment | EC | gene rule | PMID
Aminobutyraldehyde Dehydrogenase | 4-Aminobutanal + H2O + NAD+ -> 4-Aminobutanoate + 2 H+ + NADH | cytosol | 1.2.1.-, 1.2.1.19, 1.2.1.3 | C1876_RS07795 or C1876_RS01525 | -
4-Aminobutyraldehyde:nad[c]+ oxidoreductase | 4-Aminobutanal + H2O + NADP+ <-> 4-Aminobutanoate + 2 H+ + NADPH | cytosol | 1.2.1.3 | C1876_RS07795 or C1876_RS01525 | -
Beta-Aminopropion Aldehyde:NAD+ Oxidoreductase | beta-Aminopropion aldehyde + H2O + NAD+ -> beta-alanine + 2 H+ + NADH | cytosol | - | C1876_RS01525 or C1876_RS07795 | -

Genes: C1876_RS07795, C1876_RS01525

Subsystem: Beta-alanine metabolism